Organism: Macaca mulatta

Ligands in cell-cell communication lists:
- IL1A (Interleukin-1 alpha): listed by ConnectomeDB2025; inferred from the human pair; PMID 2946959
- IL1B (Interleukin-1 beta): listed by ConnectomeDB2025; inferred from the human pair; PMID 9062193, 9820540
- IL1F10: listed by ConnectomeDB2025; inferred from the human pair; PMID 11278614, 26892022
- IL1RN: listed by ConnectomeDB2025; inferred from the human pair; PMID 9062194

Receptor: IL1R1